RNA processing > RNA modification > mRNA polyadenylation > Cleavage Stimulatory Factor (CstF) complex
Oryza sativa Japonica Group, MapMan bin assignment (MapMan store resource 541)

Identifier: 16.2.2.3
Parent bin: RNA processing > RNA modification > mRNA polyadenylation
Child terms with annotated genes: RNA processing > RNA modification > mRNA polyadenylation > Cleavage Stimulatory Factor (CstF) complex > component CstF77/Rna14 (1); RNA processing > RNA modification > mRNA polyadenylation > Cleavage Stimulatory Factor (CstF) complex > component CstF64/Rna15 (1); RNA processing > RNA modification > mRNA polyadenylation > Cleavage Stimulatory Factor (CstF) complex > component CstF50 (1); RNA processing > RNA modification > mRNA polyadenylation > Cleavage Stimulatory Factor (CstF) complex > component ESP1 (1)

RNA processing > RNA modification > mRNA polyadenylation > Cleavage Stimulatory Factor (CstF) complex > component CstF77/Rna14 (1):
- LOC4352587 (cleavage stimulation factor subunit 77)

RNA processing > RNA modification > mRNA polyadenylation > Cleavage Stimulatory Factor (CstF) complex > component CstF64/Rna15 (1):
- LOC4349923 (cleavage stimulating factor 64)

RNA processing > RNA modification > mRNA polyadenylation > Cleavage Stimulatory Factor (CstF) complex > component CstF50 (1):
LOC4334149

RNA processing > RNA modification > mRNA polyadenylation > Cleavage Stimulatory Factor (CstF) complex > component ESP1 (1):
- LOC4339300 (cleavage stimulating factor 64)
